EMBL GEMs Streptomyces varsoviensis NRRL ISP 5346: Putative Transporters
Organism: Streptomyces varsoviensis NRRL ISP 5346
4 reactions and 3 genes.
The model file names no subsystems; reactions are grouped by the subsystem or pathway that their identifiers have in BiGG, VMH, KEGG or MetaCyc, so a group may be only a fragment of its pathway.

reaction | equation | compartment | EC | gene rule | PMID
Cyanate transport via proton symport | Cyanate [extracellular space] + H+ [extracellular space] => Cyanate [cytosol] + H+ [cytosol] | several | - | WP_030882386.1 | -
D-glucarate transport via proton symport, reversible | D-Glucarate [extracellular space] + H+ [extracellular space] <=> D-Glucarate [cytosol] + H+ [cytosol] | several | - | WP_048832022.1 | -
3-hydroxycinnamic acid transport via proton symport, reversible | 3-hydroxycinnamic acid [extracellular space] + H+ [extracellular space] <=> 3-hydroxycinnamic acid [cytosol] + H+ [cytosol] | several | - | WP_048832725.1 | -
3-(3-hydroxyphenyl)propionate transport via proton symport, reversible | 3-(3-hydroxy-phenyl)propionate [extracellular space] + H+ [extracellular space] <=> 3-(3-hydroxy-phenyl)propionate [cytosol] + H+ [cytosol] | several | - | WP_048832725.1 | -

Genes: WP_030882386.1, WP_048832022.1, WP_048832725.1